Na+-translocating Fd:NADH oxidoreductase in Seonamhaeicola S2-3

Genome GCF_001971785.1 (Bacteroidota); 6 of 6 orthologous groups present.

- RnfA, Na+-translocating ferredoxin:NAD+ oxidoreductase RNF, RnfA subunit (COG4657; EC 7.2.1.2): BWZ22_RS06025 (WP_076698657.1, 193 aa)
  2 reduced [2Fe-2S]-[ferredoxin] + Na(+)(in) + NAD(+) + H(+) = 2 oxidized [2Fe-2S]-[ferredoxin] + Na(+)(out) + NADH
- RnfB, Na+-translocating ferredoxin:NAD+ oxidoreductase RNF, RnfB subunit (COG2878; EC 7.2.1.2): BWZ22_RS06040 (WP_076698662.1, 288 aa), BWZ22_RS12105 (WP_198027609.1, 97 aa)
  2 reduced [2Fe-2S]-[ferredoxin] + Na(+)(in) + NAD(+) + H(+) = 2 oxidized [2Fe-2S]-[ferredoxin] + Na(+)(out) + NADH
- RnfC, Na+-translocating ferredoxin:NAD+ oxidoreductase  RNF, RnfC subunit (COG4656; EC 7.2.1.2): BWZ22_RS06005 (WP_076698651.1, 452 aa)
  2 reduced [2Fe-2S]-[ferredoxin] + Na(+)(in) + NAD(+) + H(+) = 2 oxidized [2Fe-2S]-[ferredoxin] + Na(+)(out) + NADH
- RnfD, Na+-translocating ferredoxin:NAD+ oxidoreductase  RNF, RnfD subunit (COG4658; EC 7.2.1.2): BWZ22_RS06010 (WP_076698653.1, 333 aa)
  2 reduced [2Fe-2S]-[ferredoxin] + Na(+)(in) + NAD(+) + H(+) = 2 oxidized [2Fe-2S]-[ferredoxin] + Na(+)(out) + NADH
- RnfE, Na+-translocating ferredoxin:NAD+ oxidoreductase  RNF, RnfE subunit (COG4660; EC 7.2.1.2): BWZ22_RS06020 (WP_076698656.1, 210 aa)
  2 reduced [2Fe-2S]-[ferredoxin] + Na(+)(in) + NAD(+) + H(+) = 2 oxidized [2Fe-2S]-[ferredoxin] + Na(+)(out) + NADH
- RnfG, Na+-translocating ferredoxin:NAD+ oxidoreductase RNF, RnfG subunit (COG4659; EC 7.2.1.2): BWZ22_RS06015 (WP_076698654.1, 234 aa)
  2 reduced [2Fe-2S]-[ferredoxin] + Na(+)(in) + NAD(+) + H(+) = 2 oxidized [2Fe-2S]-[ferredoxin] + Na(+)(out) + NADH
